One subsystem of 1217713.3 (emmamglass/ProbioticsAndWomensHealth), a genome-scale metabolic model of Acinetobacter proteolyticus: 79 reactions and 118 genes.
The model file names no subsystems; reactions are grouped by the subsystem or pathway that their identifiers have in BiGG, VMH, KEGG or MetaCyc, so a group may be only a fragment of its pathway.
The model names genes by KEGG entries, such as nmk:CHR53_23625. These are probably homologs, not this organism's own genes.

1. 2',3'-Cyclic GMP 3'-nucleotidohydrolase, EC 3.1.4.16
   H2O + 2',3'-Cyclic GMP ⇌ H+ + Gp  (cytosol)
   Genes: nmk:CHR53_23625 or glp:Glo7428_3943 or ova:OBV_40530

2. 3'-nucleotidase (GMP), EC 3.1.3.6
   H2O + Gp → Guanosine + Phosphate  (cytosol)
   Genes: nmk:CHR53_23625 or glp:Glo7428_3943 or ova:OBV_40530

3. 5'-AMP nucleotidase, EC 3.1.3.5
   GMP + H2O ⇌ Phosphate + Guanosine  (cytosol)
   Genes: nmk:CHR53_23625 or ads:FPL17_01965 or barb:AOA66_0378 or hip:CGSHiEE_04680 or vma:VAB18032_03575 or pta:HPL003_15230 or glp:Glo7428_3943 or pta:HPL003_13655 or ads:FPL17_07390 or bana:BARAN1_0251 or ads:FPL17_17795

4. 2',3'-Cyclic AMP 3'-nucleotidohydrolase, EC 3.1.4.16
   2',3'-Cyclic AMP + H2O ⇌ 3'-AMP + H+  (cytosol)
   Genes: nmk:CHR53_23625 or glp:Glo7428_3943 or ova:OBV_40530

5. 3'-Adenosine monophosphate phosphohydrolase, EC 3.1.3.6
   H2O + 3'-AMP → Phosphate + Adenosine  (cytosol)
   Genes: nmk:CHR53_23625 or glp:Glo7428_3943 or ova:OBV_40530

6. Purine Nucleoside Phosphorylase, EC 2.4.2.1
   Phosphate + Adenosine ⇌ Adenine + Ribose 1-phosphate  (cytosol)
   Genes: ajn:BVL33_15810

7. ADENPRIBOSYLTRAN-RXN, EC 2.4.2.7, 2.4.2.8
   Adenine + PRPP → PPi + AMP + H+  (cytosol)
   Genes: syf:Synpcc7942_2454 or ajn:BVL33_01375

8. Adenine aminohydrolase, EC 3.5.4.2
   H2O + H+ + Adenine ⇌ NH3 + HYXN  (cytosol)
   Genes: ads:FPL17_07890

9. Inosine:Phosphate Alpha-D-Ribosyltransferase, EC 2.4.2.1, 2.4.2.15
   HYXN + Ribose 1-phosphate → Phosphate + Inosine  (cytosol)
   Genes: ajn:BVL33_15810

10. 5'-AMP nucleotidase, EC 3.1.3.5, 3.1.3.99
   IMP + H2O ⇌ Inosine + Phosphate  (cytosol)
   Genes: nmk:CHR53_23625 or ads:FPL17_01965 or barb:AOA66_0378 or hip:CGSHiEE_04680 or vma:VAB18032_03575 or pta:HPL003_15230 or glp:Glo7428_3943 or pta:HPL003_13655 or ads:FPL17_07390 or bana:BARAN1_0251 or ads:FPL17_17795

11. Hypoxanthine Phosphoribosyltransferase, EC 2.4.2.8
   PRPP + HYXN → PPi + H+ + IMP  (cytosol)
   Genes: ajn:BVL33_01375

12. IMP dehydrogenase, EC 1.1.1.205
   H2O + NAD + IMP ⇌ NADH + H+ + XMP  (cytosol)
   Genes: ads:FPL17_15185 or ppac:PAP_00535 or cau:Caur_0616

13. Xanthosine 5'-Phosphate Phosphohydrolase, EC 3.1.3.5
   XMP + H2O → Phosphate + Xanthosine  (cytosol)
   Genes: nmk:CHR53_23625 or ads:FPL17_01965 or barb:AOA66_0378 or hip:CGSHiEE_04680 or vma:VAB18032_03575 or pta:HPL003_15230 or glp:Glo7428_3943 or pta:HPL003_13655 or ads:FPL17_07390 or bana:BARAN1_0251 or ads:FPL17_17795

14. Gmp Synthetase, EC 6.3.4.1, 6.3.5.2
   NH3 + ATP + XMP → PPi + AMP + 3 H+ + GMP  (cytosol)
   Genes: dko:I596_3469 or ads:FPL17_07630 or ajn:BVL33_00460

15. Guanylate Kinase, EC 2.7.4.8
   ATP + H+ + GMP ⇌ ADP + GDP  (cytosol)
   Genes: ads:FPL17_15990

16. GMP synthase, EC 6.3.5.2
   H2O + ATP + L-Glutamine + XMP → PPi + AMP + L-Glutamate + 3 H+ + GMP  (cytosol)
   Genes: dko:I596_3469 or ads:FPL17_07630 or ajn:BVL33_00460

17. ADENYLOSUCCINATE-SYNTHASE-RXN, EC 6.3.4.4
   GTP + L-Aspartate + IMP → Adenylosuccinate + Phosphate + GDP + 2 H+  (cytosol)
   Genes: ads:FPL17_07835

18. 6-N-(1,2-dicarboxyethyl)AMP AMP-lyase, EC 4.3.2.2
   Adenylosuccinate ⇌ AMP + Fumarate  (cytosol)
   Genes: ads:FPL17_01895

19. 6-N-(1,2-Dicarboxyethyl)Amp Amp-Lyase, EC 4.3.2.2
   SAICAR ⇌ Fumarate + AICAR  (cytosol)
   Genes: ads:FPL17_01895

20. 10-Formyltetrahydrofolate:5'-phosphoribosyl-5-amino-4-, EC 2.1.2.3
   10-Formyltetrahydrofolate + AICAR ⇌ FAICAR + Tetrahydrofolate  (cytosol)
   Genes: ads:FPL17_07985

21. Phosphoribosylglycinamide Formyltransferase, EC 2.1.2.2
   10-Formyltetrahydrofolate + GAR ⇌ H+ + Tetrahydrofolate + N-Formyl-GAR  (cytosol)
   Genes: ads:FPL17_07085 or ads:FPL17_08385

22. Phosphoribosylformylglycinamidine Synthase, EC 6.3.5.3
   H2O + ATP + L-Glutamine + N-Formyl-GAR → ADP + Phosphate + L-Glutamate + H+ + 5'-Phosphoribosylformylglycinamidine  (cytosol)
   Genes: hco:LOKO_01542 or ads:FPL17_08270

23. Phosphoribosylformylglycinamidine Cyclo-Ligase, EC 6.3.3.1
   5'-Phosphoribosylformylglycinamidine + ATP ⇌ ADP + Phosphate + H+ + AIR  (cytosol)
   Genes: ahl:AHTJS_04575

24. 5-Amino-1-(5-Phospho-D-Ribosyl)Imidazole:Carbon-Dioxide Ligase (Adp-Forming), EC 6.3.4.18
   AIR + ATP + H2CO3 → 5-phosphoribosyl-5-carboxyaminoimidazole + ADP + Phosphate + 2 H+  (cytosol)
   Genes: ahl:AHTJS_16760

25. IMP 1,2-hydrolase (decyclizing), EC 2.1.2.3, 3.5.4.10
   FAICAR → H2O + IMP  (cytosol)
   Genes: ads:FPL17_07985

26. Purine Nucleoside Phosphorylase, EC 2.4.2.1, 2.4.2.15
   Guanine + Ribose 1-phosphate → Phosphate + Guanosine  (cytosol)
   Genes: ajn:BVL33_15810

27. Xanthosine:Orthophosphate Ribosyltransferase, EC 2.4.2.-, 2.4.2.1
   XAN + Ribose 1-phosphate → Phosphate + Xanthosine  (cytosol)
   Genes: ajn:BVL33_15810

28. 5'-Nucleotidase, EC 3.1.3.5
   AMP + H2O → Adenosine + Phosphate  (cytosol)
   Genes: nmk:CHR53_23625 or ads:FPL17_01965 or barb:AOA66_0378 or hip:CGSHiEE_04680 or vma:VAB18032_03575 or pta:HPL003_15230 or glp:Glo7428_3943 or pta:HPL003_13655 or ads:FPL17_07390 or bana:BARAN1_0251 or ads:FPL17_17795

29. 2'-Deoxyadenosine 5'-monophosphate phosphohydrolase, EC 3.1.3.5
   dAMP + H2O → Deoxyadenosine + Phosphate  (cytosol)
   Genes: nmk:CHR53_23625 or ads:FPL17_01965 or barb:AOA66_0378 or hip:CGSHiEE_04680 or vma:VAB18032_03575 or pta:HPL003_15230 or glp:Glo7428_3943 or pta:HPL003_13655 or ads:FPL17_07390 or bana:BARAN1_0251 or ads:FPL17_17795

30. Phosphoribosylaminoimidazole-Succinocarboxamide Synthetase, EC 6.3.2.6
   L-Aspartate + 5'-Phosphoribosyl-4-carboxy-5-aminoimidazole + ATP → SAICAR + ADP + Phosphate + 2 H+  (cytosol)
   Genes: ahl:AHTJS_00305

31. 2'-Deoxyguanosine 5'-diphosphate:oxidized-thioredoxin, EC 1.17.4.1
   GDP + trdrd ⇌ dGDP + H2O + trdox  (cytosol)
   Genes: ads:FPL17_10695 or mkr:MKOR_38700 or ads:FPL17_10685

32. Dgdp Phosphotransferase, EC 2.7.4.6
   ATP + dGDP ⇌ ADP + dGTP  (cytosol)
   Genes: ads:FPL17_17230

33. 2'-Deoxyguanosine 5'-triphosphate diphosphohydrolase, EC 3.6.1.-, 3.6.1.19
   H2O + dGTP → PPi + 2 H+ + dGMP  (cytosol)
   Genes: ads:FPL17_16825 or cst:CLOST_0588 or pbq:C3V37_07720

34. 2'-Deoxyguanosine 5'-monophosphate phosphohydrolase, EC 3.1.3.5
   dGMP + H2O → Deoxyguanosine + Phosphate  (cytosol)
   Genes: nmk:CHR53_23625 or ads:FPL17_01965 or barb:AOA66_0378 or hip:CGSHiEE_04680 or vma:VAB18032_03575 or pta:HPL003_15230 or glp:Glo7428_3943 or pta:HPL003_13655 or ads:FPL17_07390 or bana:BARAN1_0251 or ads:FPL17_17795

35. dGTP triphosphohydrolase, EC 3.1.5.1
   H2O + dGTP ⇌ Deoxyguanosine + H+ + Triphosphate  (cytosol)
   Genes: ads:FPL17_08275

36. Dgmp Phosphotransferase, EC 2.7.4.12, 2.7.4.8
   ATP + H+ + dGMP ⇌ ADP + dGDP  (cytosol)
   Genes: ads:FPL17_15990

37. 2'-Deoxyadenosine 5'-diphosphate:oxidized-thioredoxin, EC 1.17.4.1
   ADP + trdrd ⇌ dADP + H2O + trdox  (cytosol)
   Genes: ads:FPL17_10695 or mkr:MKOR_38700 or ads:FPL17_10685

38. Atp:Damp Phosphotransferase, EC 2.7.4.11, 2.7.4.3
   ATP + H+ + dAMP ⇌ ADP + dADP  (cytosol)
   Genes: ads:FPL17_00885

39. Dadp Phosphotransferase, EC 2.7.4.6
   ATP + dADP ⇌ ADP + dATP  (cytosol)
   Genes: ads:FPL17_17230

40. 3.6.4.9-RXN, EC 3.6.1.15, 3.6.1.3, 3.6.1.5
   H2O + ATP → ADP + Phosphate + H+  (cytosol)
   Genes: masw:AM586_11890 or gps:C427_1952 or psyc:DABAL43B_0132 or aft:BBF96_01750 or shv:AAT16_12100 or rub:GBA63_18945 or hco:LOKO_01610 or abn:AB57_1353

41. Sulfate Adenylyltransferase, EC 2.7.7.4
   APS + PPi → Sulfate + ATP  (cytosol)
   Genes: alus:STSP2_00020 or mno:Mnod_1799 or ads:FPL17_01365 or mee:DA075_27050 or nja:NSJP_1464 or ads:FPL17_01370 or tpty:NCTC11468_00916 or aper:A0U91_02320 or ccro:CMC5_000800 or star:G3545_22785

42. Adenylylsulfate Kinase, EC 2.7.1.25
   ATP + APS ⇌ 3-phosphoadenylylsulfate + ADP + H+  (cytosol)
   Genes: alus:STSP2_00020 or nja:NSJP_1464 or aper:A0U91_02320 or ccro:CMC5_000800 or star:G3545_22785

43. Adenylate Cyclase, Nucleus, EC 4.6.1.1
   ATP → cAMP + PPi + H+  (cytosol)
   Genes: lep:Lepto7376_4199 or oni:Osc7112_4342 or oac:Oscil6304_3947 or metu:GNH96_04860 or msl:Msil_1887 or mmic:RN08_1798 or meso:BSQ44_06400 or oxy:HCG48_01540 or bof:FQV39_14950 or ter:Tery_3412 or mag:amb3040 or ads:FPL17_07485 or niy:FQ775_12095 or sok:D0B54_20820 or dfe:Dfer_0962 or rpon:G3256_03585 or rga:RGR602_CH00817 or rhl:LPU83_pLPU83d0820 or len:LEP3755_10520 or rrs:RoseRS_1638 or hyg:AUC43_15555 or moc:BB934_37715 or arp:NIES39_E02730

44. Adenosine 3',5'-Phosphate 5'-Nucleotidohydrolase, Nucleus, EC 3.1.4.17, 3.1.4.53
   H2O + cAMP → AMP + H+  (cytosol)
   Genes: eio:H9L01_08020 or ads:FPL17_12945 or mmil:sm9_0626 or metb:AW729_01355

45. Guanylate Cyclase, Nucleus, EC 4.6.1.1, 4.6.1.2
   GTP → cGMP + PPi + H+  (cytosol)
   Genes: lep:Lepto7376_4199 or oni:Osc7112_4342 or oac:Oscil6304_3947 or metu:GNH96_04860 or msl:Msil_1887 or mmic:RN08_1798 or meso:BSQ44_06400 or oxy:HCG48_01540 or bof:FQV39_14950 or ter:Tery_3412 or mag:amb3040 or ads:FPL17_07485 or niy:FQ775_12095 or sok:D0B54_20820 or dfe:Dfer_0962 or rpon:G3256_03585 or rga:RGR602_CH00817 or rhl:LPU83_pLPU83d0820 or len:LEP3755_10520 or rrs:RoseRS_1638 or hyg:AUC43_15555 or moc:BB934_37715 or arp:NIES39_E02730

46. Diphosphate 5-Phospho-Alpha-D-Ribosyltransferase, EC 2.4.2.22, 2.4.2.7, 2.4.2.8
   Guanine + PRPP → PPi + H+ + GMP  (cytosol)
   Genes: syf:Synpcc7942_2454 or ads:FPL17_11840 or ajn:BVL33_01375

47. 1-(5'-Phosphoribosyl)-5-Amino-4-Imidazolecarboxamide:Pyrophosphate Phosphoribosyltransferase, EC 2.4.2.7
   5-Amino-4-imidazolecarboxyamide + PRPP → AICAR + PPi + H+  (cytosol)
   Genes: syf:Synpcc7942_2454

48. Adenylokinase, EC 2.7.4.3
   ATP + AMP + H+ ⇌ 2 ADP  (cytosol)
   Genes: ads:FPL17_00885

49. Gtp Diphosphokinase, EC 2.7.6.5
   ATP + GTP ⇌ Guanosine 5'-triphosphate,3'-diphosphate + AMP + 2 H+  (cytosol)
   Genes: ads:FPL17_15980 or atn:FM020_05235 or ajn:BVL33_10365 or gho:AL542_10720 or ads:FPL17_11265

50. Guanosine-5'-Triphosphate,3'-Diphosphate Pyrophosphatase, EC 3.6.1.11, 3.6.1.40
   H2O + Guanosine 5'-triphosphate,3'-diphosphate → Phosphate + H+ + Guanosine 3',5'-bis(diphosphate)  (cytosol)
   Genes: tid:Thein_0147 or ads:FPL17_11100 or tav:G4V39_10830

51. Guanosine-3',5'-bis(diphosphate) 3'-pyrophosphohydrolase, EC 3.1.7.2
   Guanosine 3',5'-bis(diphosphate) + H2O → PPi + GDP  (cytosol)
   Genes: ads:FPL17_15980 or ajn:BVL33_10365

52. Glutamine Ribosylpyrophosphate 5-Phosphate Amidotransferase, EC 2.4.2.14
   H2O + L-Glutamine + PRPP → 5-Phosphoribosylamine + PPi + L-Glutamate + H+  (cytosol)
   Genes: ads:FPL17_07230

53. Phosphoribosylglycinamide Synthetase, EC 6.3.4.13
   ATP + Glycine + 5-Phosphoribosylamine → ADP + Phosphate + H+ + GAR  (cytosol)
   Genes: ads:FPL17_07990

54. GTP diphosphohydrolase (diphosphate-forming), EC 3.6.1.19, 3.6.1.8
   H2O + GTP → PPi + 2 H+ + GMP  (cytosol)
   Genes: ads:FPL17_16825 or psyc:DABAL43B_0132 or cst:CLOST_0588 or hco:LOKO_01610 or pbq:C3V37_07720

55. ATP Pyrophosphatase, EC 3.6.1.8
   H2O + ATP → PPi + AMP + 2 H+  (cytosol)
   Genes: psyc:DABAL43B_0132 or hco:LOKO_01610

56. ATP:IDP phosphotransferase, EC 2.7.4.6
   ATP + IDP ⇌ ADP + ITP  (cytosol)
   Genes: ads:FPL17_17230

57. Inosine 5'-triphosphate pyrophosphohydrolase, EC 3.6.1.-, 3.6.1.19, 3.6.1.8
   H2O + ITP → PPi + 2 H+ + IMP  (cytosol)
   Genes: ads:FPL17_16825 or psyc:DABAL43B_0132 or cst:CLOST_0588 or hco:LOKO_01610 or pbq:C3V37_07720

58. ATP:ADP phosphatransferase
   →
   Genes: ads:FPL17_17230 Closed in the default model.

59. Gdp Phosphotransferase, EC 2.7.4.6
   ATP + GDP ⇌ ADP + GTP  (cytosol)
   Genes: ads:FPL17_17230

60. Atp:Didp Phosphotransferase, EC 2.7.4.6
   dIDP + ATP ⇌ dITP + ADP  (cytosol)
   Genes: ads:FPL17_17230

61. 2'-Deoxyinosine-5'-triphosphate pyrophosphohydrolase, EC 3.6.1.-, 3.6.1.19
   dITP + H2O → dIMP + PPi + 2 H+  (cytosol)
   Genes: ads:FPL17_16825 or cst:CLOST_0588 or pbq:C3V37_07720

62. Urate,Nadh:Oxygen Oxidoreductase (5-Hydroxyisourate Forming), EC 1.14.13.113
   Urate + NADH + O2 + H+ → H2O + NAD + 5-Hydroxyisourate  (cytosol)
   Genes: kgy:EHF36_08190 or ads:FPL17_02805 or lyt:DWG18_13770

63. Hydroxyisourate Hydrolase, EC 3.5.2.17
   5-Hydroxyisourate + H2O ⇌ 5-Hydroxy-2-oxo-4-ureido-2,5-dihydro-1H-imidazole-5-carboxylate + H+  (cytosol)
   Genes: ads:FPL17_02790 or ads:FPL17_00605

64. Allantoin Synthetase, EC 4.1.1.-
   H+ + 5-Hydroxy-2-oxo-4-ureido-2,5-dihydro-1H-imidazole-5-carboxylate → CO2 + Allantoin  (cytosol)
   Genes: ads:FPL17_02785

65. (S)(+)-Allantoin racemase, EC 5.1.99.3
   Allantoin ⇌ (R)-Allantoin  (cytosol)
   Genes: aei:AOY20_07405

66. P1,P4-Bis(5'-nucleosyl)-tetraphosphate nucleotidohydrolase, EC 3.6.1.17
   XppppX + H2O → H+ + XMP + XTP  (cytosol)
   Genes: nct:NMSP_0328

67. XTP pyrophosphohydrolase, EC 3.6.1.-, 3.6.1.19, 3.6.1.66
   XTP + H2O → PPi + 2 H+ + XMP  (cytosol)
   Genes: ads:FPL17_16825 or cst:CLOST_0588 or pbq:C3V37_07720

68. Bis(5'-Nucleosyl)-Tetraphosphatase (Asymmetrical), EC 3.6.1.17
   GppppG + H2O → GTP + H+ + GMP  (cytosol)
   Genes: nct:NMSP_0328

69. Adp-Ribose Pyrophosphatase, EC 3.6.1.-, 3.6.1.13, 3.6.1.21
   ADPribose + H2O → AMP + 2 H+ + ribose-5-phosphate  (cytosol)
   Genes: bana:BARAN1_0077 or ads:FPL17_12940

70. 5-carboxyamino-1-(5-phospho-D-ribosyl)imidazole carboxymutase, EC 5.4.99.18
   5'-Phosphoribosyl-4-carboxy-5-aminoimidazole → H+ + 5-phosphoribosyl-5-carboxyaminoimidazole  (cytosol)
   Genes: ahl:AHTJS_16765

71. Guanine Deaminase, EC 3.5.4.3
   H2O + H+ + Guanine → NH3 + XAN  (cytosol)
   Genes: ads:FPL17_14330 or ads:FPL17_02635 or bse:Bsel_0248

72. Xmp:Pyrophosphate Phosphoribosyltransferase, EC 2.4.2.22, 2.4.2.8
   PRPP + XAN → PPi + H+ + XMP  (cytosol)
   Genes: ads:FPL17_11840 or ajn:BVL33_01375

73. Allantoinase, EC 3.5.2.5
   (S)-(+)-allantoin + H2O → H+ + Allantoate  (cytosol)
   Genes: ads:FPL17_02855

74. Allantoate Amidinohydrolase, EC 3.5.3.4
   Allantoate + H2O ⇌ Urea + Ureidoglycolate  (cytosol)
   Genes: ads:FPL17_02815

75. Ureidoglycolase, EC 4.3.2.3
   Ureidoglycolate ⇌ Glyoxalate + Urea  (cytosol)
   Genes: ads:FPL17_02820

76. APS:ATP adenylyltransferase, EC 2.7.7.53
   ATP + APS → Sulfate + H+ + AppppA  (cytosol)
   Genes: mmal:CKJ54_13250

77. Bis(5'-Nucleosyl)-Tetraphosphatase (Symmetrical), EC 3.6.1.41
   AppppA + H2O ⇌ 2 ADP  (cytosol)
   Genes: ads:FPL17_17210

78. P1,P4-Bis(5'-Adenosyl)-Tetraphosphate Adenylohydrolase, EC 3.6.1.17, 3.6.1.61
   H2O + AppppA ⇌ ATP + AMP + H+  (cytosol)
   Genes: nct:NMSP_0328 or mhd:Marky_0630

79. ADP:ATP adenylyltransferase, EC 2.7.7.53
   ATP + ADP → Phosphate + H+ + AppppA  (cytosol)
   Genes: mmal:CKJ54_13250

Genes: nmk:CHR53_23625, glp:Glo7428_3943, ova:OBV_40530, ads:FPL17_01965, barb:AOA66_0378, hip:CGSHiEE_04680, vma:VAB18032_03575, pta:HPL003_15230, pta:HPL003_13655, ads:FPL17_07390, bana:BARAN1_0251, ads:FPL17_17795, ahl:AHTJS_00305, dko:I596_3469, ads:FPL17_07630, ajn:BVL33_00460, ads:FPL17_10695, mkr:MKOR_38700, ads:FPL17_10685, masw:AM586_11890, gps:C427_1952, psyc:DABAL43B_0132, aft:BBF96_01750, shv:AAT16_12100, rub:GBA63_18945, hco:LOKO_01610, abn:AB57_1353, alus:STSP2_00020, mno:Mnod_1799, ads:FPL17_01365, mee:DA075_27050, nja:NSJP_1464, ads:FPL17_01370, tpty:NCTC11468_00916, aper:A0U91_02320, ccro:CMC5_000800, star:G3545_22785, ads:FPL17_07085, ads:FPL17_08385, lep:Lepto7376_4199, oni:Osc7112_4342, oac:Oscil6304_3947, metu:GNH96_04860, msl:Msil_1887, mmic:RN08_1798, meso:BSQ44_06400, oxy:HCG48_01540, bof:FQV39_14950, ter:Tery_3412, mag:amb3040, ads:FPL17_07485, niy:FQ775_12095, sok:D0B54_20820, dfe:Dfer_0962, rpon:G3256_03585, rga:RGR602_CH00817, rhl:LPU83_pLPU83d0820, len:LEP3755_10520, rrs:RoseRS_1638, hyg:AUC43_15555, moc:BB934_37715, arp:NIES39_E02730, ads:FPL17_02815, aei:AOY20_07405, syf:Synpcc7942_2454, ajn:BVL33_01375, ads:FPL17_11840, ads:FPL17_00885, ahl:AHTJS_16760, ads:FPL17_15185, ppac:PAP_00535, cau:Caur_0616, ads:FPL17_15980, ajn:BVL33_10365, atn:FM020_05235, gho:AL542_10720, ads:FPL17_11265, eio:H9L01_08020, ads:FPL17_12945, mmil:sm9_0626, metb:AW729_01355, ads:FPL17_07230, ajn:BVL33_15810, ads:FPL17_16825, cst:CLOST_0588, pbq:C3V37_07720, ads:FPL17_02790, ads:FPL17_00605, ads:FPL17_17230, kgy:EHF36_08190, ads:FPL17_02805, lyt:DWG18_13770, ads:FPL17_17210, ahl:AHTJS_04575, tid:Thein_0147, ads:FPL17_11100, tav:G4V39_10830, nct:NMSP_0328, mhd:Marky_0630, bana:BARAN1_0077, ads:FPL17_12940, ads:FPL17_15990, ads:FPL17_02785, ahl:AHTJS_16765, ads:FPL17_02820, hco:LOKO_01542, ads:FPL17_08270, ads:FPL17_07990, ads:FPL17_14330, ads:FPL17_02635, bse:Bsel_0248, ads:FPL17_08275, ads:FPL17_02855, mmal:CKJ54_13250, ads:FPL17_07835, ads:FPL17_01895, ads:FPL17_07985, ads:FPL17_07890

Subsystem: Purine metabolism